A KEGG organism pathway
Organism: Pedobacter mucosus (Prokaryotes > Bacteria > Bacteroidota > Pedobacter)
Projected from a reference pathway through KEGG orthologs, so not all of it need apply to this organism.

Reaction sequence 1 (genes listed for only part of it)
(1) L-Leucine <=> 4-Methyl-2-oxopentanoate. L-Leucine + 2-Oxoglutarate <=> 4-Methyl-2-oxopentanoate + L-Glutamate (R01090, EC 2.6.1.42). Catalysed by branched-chain amino acid aminotransferase: ilvE (LOK61_12775), LOK61_18725.
(2) 4-Methyl-2-oxopentanoate + Enzyme N6-(lipoyl)lysine => [Dihydrolipoyllysine-residue (2-methylpropanoyl)transferase] S-(3-methylbutanoyl)dihydrolipoyllysine. 4-Methyl-2-oxopentanoate + Thiamin diphosphate <=> 3-Methyl-1-hydroxybutyl-ThPP + CO2 (R07601, EC 1.2.4.4). Catalysed by 2-oxoisovalerate dehydrogenase E1 component: LOK61_19385. Then: 3-Methyl-1-hydroxybutyl-ThPP + Enzyme N6-(lipoyl)lysine <=> [Dihydrolipoyllysine-residue (2-methylpropanoyl)transferase] S-(3-methylbutanoyl)dihydrolipoyllysine + Thiamin diphosphate (R07602, EC 1.2.4.4). Catalysed by 2-oxoisovalerate dehydrogenase E1 component: LOK61_19385.
(3) [Dihydrolipoyllysine-residue (2-methylpropanoyl)transferase] S-(3-methylbutanoyl)dihydrolipoyllysine => 3-Methylbutanoyl-CoA + Enzyme N6-(dihydrolipoyl)lysine. Reaction R04097. No gene is listed for this step.
(4) Enzyme N6-(dihydrolipoyl)lysine => Enzyme N6-(lipoyl)lysine. Enzyme N6-(dihydrolipoyl)lysine + NAD+ <=> Enzyme N6-(lipoyl)lysine + NADH + H+ (R07618, EC 1.8.1.4). Catalysed by dihydrolipoyl dehydrogenase: lpdA (LOK61_07530), lpdA (LOK61_20095).
(5) From the product of step 3: 3-Methylbutanoyl-CoA => 3-Methylcrotonyl-CoA. Reaction R04095. No gene is listed for this step.
(6) 3-Methylcrotonyl-CoA => 3-Methylglutaconyl-CoA. ATP + 3-Methylcrotonyl-CoA + HCO3- <=> ADP + Orthophosphate + 3-Methylglutaconyl-CoA (R04138, EC 6.4.1.4). Catalysed by 3-methylcrotonyl-CoA carboxylase beta subunit: LOK61_05215.
(7) 3-Methylglutaconyl-CoA <=> (S)-3-Hydroxy-3-methylglutaryl-CoA. (S)-3-Hydroxy-3-methylglutaryl-CoA <=> 3-Methylglutaconyl-CoA + H2O (R02085, EC 4.2.1.18). Catalysed by methylglutaconyl-CoA hydratase: LOK61_07995.
(8) (S)-3-Hydroxy-3-methylglutaryl-CoA => Acetoacetate. (S)-3-Hydroxy-3-methylglutaryl-CoA <=> Acetyl-CoA + Acetoacetate (R01360, EC 4.1.3.4). Catalysed by hydroxymethylglutaryl-CoA lyase: LOK61_11205.

Reaction sequence 2
(1) Propanoyl-CoA => (S)-Methylmalonyl-CoA. ATP + Propanoyl-CoA + HCO3- <=> ADP + Orthophosphate + (S)-Methylmalonyl-CoA (R01859, EC 6.4.1.3). Catalysed by propionyl-CoA carboxylase beta subunit: LOK61_13810.
(2) (S)-Methylmalonyl-CoA <=> (R)-Methylmalonyl-CoA. (R)-Methylmalonyl-CoA <=> (S)-Methylmalonyl-CoA (R02765, EC 5.1.99.1). Catalysed by methylmalonyl-CoA/ethylmalonyl-CoA epimerase: mce (LOK61_05070).
(3) (R)-Methylmalonyl-CoA <=> Succinyl-CoA (R00833, EC 5.4.99.2). Catalysed by methylmalonyl-CoA mutase, N-terminal domain: LOK61_20725; methylmalonyl-CoA mutase, C-terminal domain: LOK61_17990.

Further reactions
  L-Leucine <=> 4-Methyl-2-oxopentanoate. L-Leucine + H2O + NAD+ <=> 4-Methyl-2-oxopentanoate + Ammonia + NADH + H+ (R01088, EC 1.4.1.9). Catalysed by leucine dehydrogenase: LOK61_03225.
  3-Methyl-2-oxobutanoic acid + Thiamin diphosphate => 2-Methyl-1-hydroxypropyl-ThPP. 3-Methyl-2-oxobutanoic acid + Thiamin diphosphate <=> 2-Methyl-1-hydroxypropyl-ThPP + CO2 (R07599, EC 1.2.4.4). Catalysed by 2-oxoisovalerate dehydrogenase E1 component: LOK61_19385.
  2-Methyl-1-hydroxypropyl-ThPP + Enzyme N6-(lipoyl)lysine <=> [Dihydrolipoyllysine-residue (2-methylpropanoyl)transferase] S-(2-methylpropanoyl)dihydrolipoyllysine + Thiamin diphosphate (R07600, EC 1.2.4.4). Catalysed by 2-oxoisovalerate dehydrogenase E1 component: LOK61_19385.
  (S)-3-Methyl-2-oxopentanoic acid + Thiamin diphosphate => 2-Methyl-1-hydroxybutyl-ThPP. (S)-3-Methyl-2-oxopentanoic acid + Thiamin diphosphate <=> 2-Methyl-1-hydroxybutyl-ThPP + CO2 (R07603, EC 1.2.4.4). Catalysed by 2-oxoisovalerate dehydrogenase E1 component: LOK61_19385.
  Enzyme N6-(lipoyl)lysine + 2-Methyl-1-hydroxybutyl-ThPP => [Dihydrolipoyllysine-residue (2-methylpropanoyl)transferase] S-(2-methylbutanoyl)dihydrolipoyllysine + Thiamin diphosphate. 2-Methyl-1-hydroxybutyl-ThPP + Enzyme N6-(lipoyl)lysine <=> [Dihydrolipoyllysine-residue (2-methylpropanoyl)transferase] S-(2-methylbutanoyl)dihydrolipoyllysine + Thiamin diphosphate (R07604, EC 1.2.4.4). Catalysed by 2-oxoisovalerate dehydrogenase E1 component: LOK61_19385.
  2-Methylacetoacetyl-CoA => Propanoyl-CoA + Acetyl-CoA. Propanoyl-CoA + Acetyl-CoA <=> CoA + 2-Methylacetoacetyl-CoA (R00927, EC 2.3.1.16). Catalysed by acetyl-CoA acyltransferase: LOK61_15095.
  Acetyl-CoA <=> Acetoacetyl-CoA. 2 Acetyl-CoA <=> CoA + Acetoacetyl-CoA (R00238, EC 2.3.1.16, 2.3.1.9). Catalysed by acetyl-CoA C-acetyltransferase: LOK61_08295; acetyl-CoA acyltransferase: LOK61_15095.
  Acetoacetate <=> Acetoacetyl-CoA. Succinyl-CoA + Acetoacetate <=> Succinate + Acetoacetyl-CoA (R00410, EC 2.8.3.5). Catalysed by 3-oxoacid CoA-transferase subunit A: LOK61_08415; 3-oxoacid CoA-transferase subunit B: LOK61_08410.
  L-Valine <=> 3-Methyl-2-oxobutanoic acid. L-Valine + 2-Oxoglutarate <=> 3-Methyl-2-oxobutanoic acid + L-Glutamate (R01214, EC 2.6.1.42). Catalysed by branched-chain amino acid aminotransferase: ilvE, LOK61_18725.
  L-Valine <=> 3-Methyl-2-oxobutanoic acid. L-Valine + H2O + NAD+ <=> 3-Methyl-2-oxobutanoic acid + Ammonia + NADH + H+ (R01434, EC 1.4.1.9). Catalysed by leucine dehydrogenase: LOK61_03225.
  L-Isoleucine <=> (S)-3-Methyl-2-oxopentanoic acid. L-Isoleucine + 2-Oxoglutarate <=> (S)-3-Methyl-2-oxopentanoic acid + L-Glutamate (R02199, EC 2.6.1.42). Catalysed by branched-chain amino acid aminotransferase: ilvE, LOK61_18725.

This pathway is Valine, leucine and isoleucine degradation - Pedobacter mucosus.
KEGG pathway pmuo00280
Class: Metabolism > Amino acid metabolism
